A KEGG organism pathway
Organism: Streptomyces longhuiensis (Prokaryotes > Bacteria > Actinomycetota > Streptomyces)
Derived from the reference map by orthology, which does not show that the pathway is active here.

[Reactions]
- Isopenicillin N <=> Penicillin N (R04147, EC 5.1.1.17). Catalysed by isopenicillin-N epimerase: LGI35_03655.
- Cephalosporin C => Deacetylcephalosporin C. Cephalosporin C + H2O <=> Deacetylcephalosporin C + Acetate (R03062, EC 3.1.1.41). Catalysed by cephalosporin-C deacetylase: LGI35_07785, LGI35_37615, LGI35_42595.
- Cephalosporin C => (7R)-7-(5-Carboxy-5-oxopentanoyl)aminocephalosporinate. Cephalosporin C + H2O + Oxygen <=> (7R)-7-(5-Carboxy-5-oxopentanoyl)aminocephalosporinate + Ammonia + Hydrogen peroxide (R07400, EC 1.4.3.3). Catalysed by D-amino-acid oxidase: LGI35_35390.
- Penicillin => 6-Aminopenicillanate. Penicillin + H2O <=> Carboxylate + 6-Aminopenicillanate (R02170, EC 3.5.1.11). Catalysed by penicillin G amidase: LGI35_08745, LGI35_20395, LGI35_22535.
- Penicillin => Penicilloic acid. Penicillin + H2O <=> Penicilloic acid (R06363, EC 3.5.2.6). Catalysed by beta-lactamase class A: LGI35_04710, LGI35_04720, bla (LGI35_30265).

[Other genes on the map]
- LGI35_04210: C45 family peptidase [K19200]
- LGI35_06165: C45 family peptidase [K19200]
- LGI35_40595: C45 family peptidase [K19200]

This pathway is Penicillin and cephalosporin biosynthesis - Streptomyces longhuiensis.
KEGG pathway slon00311
Class: Metabolism > Biosynthesis of other secondary metabolites
